Organism: Lactiplantibacillus plantarum ZJ316, genome GCF_000338115.2 (Bacilli); 6 of 8 orthologous groups of one pathway present.

- PlsC, 1-acyl-sn-glycerol-3-phosphate acyltransferase (COG0204; EC 2.3.1.51): ZJ316_RS09640 (WP_003645630.1, 211 aa)
- CdsA, CDP-diglyceride synthetase (COG0575; EC 2.7.7.41): ZJ316_RS09590 (WP_003640734.1, 261 aa)
- Cls, Phosphatidylserine/phosphatidylglycerophosphate/cardiolipin synthase (COG1502; EC 2.7.8.8): ZJ316_RS14875 (WP_015381020.1, 482 aa)
- PgsA, Phosphatidylglycerophosphate synthase (COG0558; EC 2.7.8.5): ZJ316_RS11025 (WP_003641502.1, 194 aa)
- PgpA, Phosphatidylglycerophosphatase A (COG1267; EC 3.1.3.27): ZJ316_RS00030 (WP_003645558.1, 166 aa)
- PgpB, Membrane-associated phospholipid phosphatase (COG0671; EC 3.1.3.27): ZJ316_RS05025 (WP_003645492.1, 220 aa), ZJ316_RS06455 (WP_021357522.1, 216 aa)
Not found in this genome: PlsB (COG2937), Psd (COG0688)

Pathway or system: Phospholipid biosynthesis.
